# Vitamin digestion and absorption - Colias croceus (clouded yellow)
KEGG pathway ccrc04977
Organism: Colias croceus (clouded yellow) (Eukaryotes > Animals > Insects > Lepidoptera)
Genes are placed on KEGG's reference pathway by orthology. The organism may not use every step.
Class: Organismal Systems > Digestive system

[Genes]
- MRP (123693863): multidrug resistance-associated protein 1 isoform X1 [K05665; EC 7.6.2.3]
- 123703631: thiamine transporter 1-like [K14610]
- 123695520: solute carrier family 23 member 2 [K14611]
- 123698991: proton-coupled folate transporter-like [K14613]
- 123692582: pancreatic triacylglycerol lipase-like isoform X1 [K14073; EC 3.1.1.3]
- 123692751: pancreatic lipase-related protein 2-like [K14073; EC 3.1.1.3]
- 123693122: phospholipase B1, membrane-associated-like [K14621; EC 3.1.1.4, 3.1.1.5]
